RNA polymerase - Psychrobacter urativorans
KEGG pathway pur03020
Organism: Psychrobacter urativorans (Prokaryotes > Bacteria > other Gammaproteobacteria > Psychrobacter)
Projected from a reference pathway through KEGG orthologs, so not all of it need apply to this organism.
Class: Genetic Information Processing > Transcription

[Genes]
* rpoB (AOC03_04950): DNA-directed RNA polymerase subunit beta [K03043; EC 2.7.7.6]
* AOC03_04945: DNA-directed RNA polymerase subunit beta' [K03046; EC 2.7.7.6]
* AOC03_03705: DNA-directed RNA polymerase subunit alpha [K03040; EC 2.7.7.6]
* AOC03_04100: DNA-directed RNA polymerase subunit omega [K03060; EC 2.7.7.6]
